Organism: Kosakonia sacchari SP1, genome GCF_000300455.3 (Gammaproteobacteria); 7 of 9 orthologous groups of one pathway present.

- UbiC, Chorismate lyase (COG3161; EC 4.1.3.40): C813_RS44515 (WP_017459433.1, 165 aa)
- UbiA, 4-hydroxybenzoate polyprenyltransferase (COG0382; EC 2.5.1.39): C813_RS44510 (WP_017459434.1, 291 aa)
- UbiD, 3-polyprenyl-4-hydroxybenzoate decarboxylase catalytic subunit (COG0043; EC 4.1.1.98): C813_RS44970 (WP_167579026.1, 502 aa)
- UbiX, 3-polyprenyl-4-hydroxybenzoate decarboxylase partner subunit (COG0163; EC 2.5.1.129): C813_RS30220 (WP_017458621.1, 193 aa)
- UbiH, 2-polyprenyl-6-methoxyphenol hydroxylase (COG0654; EC 1.14.13.240): C813_RS26885 (WP_017457606.1, 392 aa), C813_RS26890 (WP_017457607.1, 400 aa), C813_RS39295 (WP_017455905.1, 391 aa)
- AarF, Probable protein kinase of UbiI (COG0661): C813_RS45000 (WP_017459756.1, 546 aa)
- UbiG, 2-polyprenyl-6-hydroxyphenol methylase (COG2227; EC 2.1.1.222): C813_RS30505 (WP_017458566.1, 242 aa)
Not found in this genome: COQ7 (COG2941), COQ4 (COG5031)

Pathway or system: Ubiquinone biosynthesis.
